Pantothenate and CoA biosynthesis - Streptomyces tanashiensis
KEGG pathway staa00770
Organism: Streptomyces tanashiensis (Prokaryotes > Bacteria > Actinomycetota > Streptomyces)
Projected from a reference pathway through KEGG orthologs, so not all of it need apply to this organism.
Class: Metabolism > Metabolism of cofactors and vitamins

[Pantothenate biosynthesis, valine/L-aspartate => pantothenate (module M00119, complete in this genome)]
(1) L-Valine <=> 3-Methyl-2-oxobutanoic acid. L-Valine + 2-Oxoglutarate <=> 3-Methyl-2-oxobutanoic acid + L-Glutamate (R01214, EC 2.6.1.42). Catalysed by branched-chain amino acid aminotransferase: LDH80_12645, LDH80_31830.
(2) 3-Methyl-2-oxobutanoic acid => 2-Dehydropantoate. 5,10-Methylenetetrahydrofolate + 3-Methyl-2-oxobutanoic acid + H2O <=> Tetrahydrofolate + 2-Dehydropantoate (R01226, EC 2.1.2.11). Catalysed by 3-methyl-2-oxobutanoate hydroxymethyltransferase: panB (LDH80_27965).
(3) 2-Dehydropantoate <=> (R)-Pantoate. (R)-Pantoate + NADP+ <=> 2-Dehydropantoate + NADPH + H+ (R02472, EC 1.1.1.169). Catalysed by 2-dehydropantoate 2-reductase: LDH80_06695, LDH80_07020.
(4) New starting compound: L-Aspartate => beta-Alanine. L-Aspartate <=> beta-Alanine + CO2 (R00489, EC 4.1.1.11). Catalysed by aspartate 1-decarboxylase: LDH80_06475.
(5) (R)-Pantoate + beta-Alanine => Pantothenate. ATP + (R)-Pantoate + beta-Alanine <=> AMP + Diphosphate + Pantothenate (R02473, EC 6.3.2.1). Catalysed by pantoate--beta-alanine ligase: panC (LDH80_22390).

[Coenzyme A biosynthesis, pantothenate => CoA (module M00120, complete in this genome)]
(1) Pantothenate => D-4'-Phosphopantothenate. ATP + Pantothenate <=> ADP + D-4'-Phosphopantothenate (R03018, EC 2.7.1.33). Catalysed by type I pantothenate kinase: coaA (LDH80_16485); type III pantothenate kinase: LDH80_22405.
(2) D-4'-Phosphopantothenate => (R)-4'-Phosphopantothenoyl-L-cysteine. CTP + D-4'-Phosphopantothenate + L-Cysteine <=> CMP + Diphosphate + (R)-4'-Phosphopantothenoyl-L-cysteine (R04231, EC 6.3.2.5). Catalysed by phosphopantothenoylcysteine decarboxylase / phosphopantothenate---cysteine ligase: coaBC (LDH80_32185).
(3) (R)-4'-Phosphopantothenoyl-L-cysteine => Pantetheine 4'-phosphate. (R)-4'-Phosphopantothenoyl-L-cysteine <=> Pantetheine 4'-phosphate + CO2 (R03269, EC 4.1.1.36). Catalysed by phosphopantothenoylcysteine decarboxylase / phosphopantothenate---cysteine ligase: coaBC.
(4) Pantetheine 4'-phosphate <=> Dephospho-CoA. ATP + Pantetheine 4'-phosphate <=> Diphosphate + Dephospho-CoA (R03035, EC 2.7.7.3). Catalysed by pantetheine-phosphate adenylyltransferase: coaD (LDH80_12380).
(5) Dephospho-CoA => CoA. ATP + Dephospho-CoA <=> ADP + CoA (R00130, EC 2.7.1.24). Catalysed by dephospho-CoA kinase: coaE (LDH80_29385).

[Further reactions]
3-Aminopropanal => beta-Alanine. 3-Aminopropanal + NAD+ + H2O <=> beta-Alanine + NADH + H+ (R00904, EC 1.2.1.3). Catalysed by aldehyde dehydrogenase (NAD+): LDH80_27555, LDH80_15665, LDH80_22190, LDH80_30865.
CoA + Apo-[acyl-carrier protein] => Acyl-carrier protein + Adenosine 3',5'-bisphosphate. CoA + Apo-[acyl-carrier protein] <=> Adenosine 3',5'-bisphosphate + Acyl-carrier protein (R01625, EC 2.7.8.7, 2.7.8.-). Catalysed by holo-[acyl-carrier protein] synthase: LDH80_16475, acpS (LDH80_18200); 4'-phosphopantetheinyl transferase: LDH80_04260, LDH80_34730, LDH80_36540.
Pyruvate => (S)-2-Acetolactate. (S)-2-Acetolactate + CO2 <=> 2 Pyruvate (R00226, EC 2.2.1.6). Catalysed by acetolactate synthase I/II/III large subunit: LDH80_25565, LDH80_12730; acetolactate synthase I/III small subunit: ilvN (LDH80_12725).
(S)-2-Acetolactate => (R)-2,3-Dihydroxy-3-methylbutanoate. (R)-2,3-Dihydroxy-3-methylbutanoate + NADP+ <=> (S)-2-Acetolactate + NADPH + H+ (R04439, EC 1.1.1.86). Catalysed by ketol-acid reductoisomerase: ilvC (LDH80_12720).
(R)-2,3-Dihydroxy-3-methylbutanoate => 3-Methyl-2-oxobutanoic acid. (R)-2,3-Dihydroxy-3-methylbutanoate <=> 3-Methyl-2-oxobutanoic acid + H2O (R04441, EC 4.2.1.9). Catalysed by dihydroxy-acid dehydratase: ilvD (LDH80_22535).
5,6-Dihydrouracil => 3-Ureidopropionate. 5,6-Dihydrouracil + H2O <=> 3-Ureidopropionate (R02269, EC 3.5.2.2). Catalysed by dihydropyrimidinase: hydA (LDH80_08655).
3-Ureidopropionate => beta-Alanine. 3-Ureidopropionate + H2O <=> beta-Alanine + CO2 + Ammonia (R00905, EC 3.5.1.6). Catalysed by beta-ureidopropionase: LDH80_08665; beta-ureidopropionase / N-carbamoyl-L-amino-acid hydrolase: LDH80_24225.
Pantetheine => Pantetheine 4'-phosphate. ATP + Pantetheine <=> ADP + Pantetheine 4'-phosphate (R02971, EC 2.7.1.33). Catalysed by type I pantothenate kinase: coaA; type III pantothenate kinase: LDH80_22405.
N-((R)-Pantothenoyl)-L-cysteine => (R)-4'-Phosphopantothenoyl-L-cysteine. ATP + N-((R)-Pantothenoyl)-L-cysteine <=> ADP + (R)-4'-Phosphopantothenoyl-L-cysteine (R04391, EC 2.7.1.33). Catalysed by type I pantothenate kinase: coaA; type III pantothenate kinase: LDH80_22405.

[Modules complete in this genome]
Valine/isoleucine biosynthesis, pyruvate => valine / 2-oxobutanoate => isoleucine (M00019)
Pantothenate biosynthesis, valine/L-aspartate => pantothenate (M00119)
Coenzyme A biosynthesis, pantothenate => CoA (M00120)
